Organism: Acidisphaera rubrifaciens HS-AP3. Proteins placed by automatic annotation (unreviewed entries).

Sub-pathway: FAD from FMN
Step 1 of 1: FAD synthase (EC 2.7.7.2); riboflavin kinase (EC 2.7.1.26). Genes: Asru_0494_02 (A0A0D6P896)
  FMN + ATP + H(+) = FAD + diphosphate [RHEA:17237]
  riboflavin + ATP = FMN + ADP + H(+) [RHEA:14357]

Pathway: FAD biosynthesis (cofactor biosynthesis) in Acidisphaera rubrifaciens HS-AP3.
